Organism: Daucus carota
Source: MapMan bin assignment (PLAZA 5.0)

Hydroxymethylpyrimidine diphosphate (4):
DCAR_005516, DCAR_006692, DCAR_025347, DCAR_007390

Thiazole (3):
DCAR_004198, DCAR_024309, DCAR_028161

Diphosphokinase (2):
DCAR_002821, DCAR_005799

MapMan bin: Coenzyme metabolism > thiamine pyrophosphate biosynthesis
Identifier: 7.2
Parent bin: Coenzyme metabolism
Child terms with annotated genes: Coenzyme metabolism > thiamine pyrophosphate biosynthesis > hydroxymethylpyrimidine diphosphate biosynthesis (4); Coenzyme metabolism > thiamine pyrophosphate biosynthesis > thiazole biosynthesis (3); Coenzyme metabolism > thiamine pyrophosphate biosynthesis > thiamine diphosphokinase (2)
